Chromatin organisation > nucleosome remodeling > ISWI chromatin remodeling complexes > ISWI-CRA complex > component FHA
Glycine max, MapMan bin assignment (PLAZA 5.0)

Identifier: 12.4.2.3.3
Parent bin: Chromatin organisation > nucleosome remodeling > ISWI chromatin remodeling complexes > ISWI-CRA complex

Genes assigned to this bin (2):
- LOC100819026 (FHA domain-containing protein FHA2)
- LOC100787361 (FHA domain-containing protein FHA2)
